Organism: Drosophila albomicans. Proteins placed by automatic annotation (unreviewed entries).

Member: sulfate adenylyltransferase (EC 2.7.7.4). Genes: LOC117571800 (A0A6P8X1T1)
  sulfate + ATP + H(+) = adenosine 5'-phosphosulfate + diphosphate [RHEA:18133]

Pathway: sulfate assimilation (sulfur metabolism) in Drosophila albomicans.
